A KEGG organism pathway
Organism: Halopiger xanaduensis (Prokaryotes > Archaea > Methanobacteriota > Halopiger)
Genes are placed on KEGG's reference pathway by orthology. The organism may not use every step.

Reaction sequence 1
(1) 3-Methyl-2-oxobutanoic acid => 2-Dehydropantoate. 5,10-Methylenetetrahydrofolate + 3-Methyl-2-oxobutanoic acid + H2O <=> Tetrahydrofolate + 2-Dehydropantoate (R01226, EC 2.1.2.11). Catalysed by 3-methyl-2-oxobutanoate hydroxymethyltransferase: Halxa_0794.
(2) 2-Dehydropantoate <=> (R)-Pantoate. (R)-Pantoate + NADP+ <=> 2-Dehydropantoate + NADPH + H+ (R02472, EC 1.1.1.169). Catalysed by 2-dehydropantoate 2-reductase: Halxa_1504.
(3) (R)-Pantoate => (R)-4-Phosphopantoate. ATP + (R)-Pantoate <=> ADP + (R)-4-Phosphopantoate (R09378, EC 2.7.1.169). Catalysed by pantoate kinase: Halxa_2487.
(4) (R)-4-Phosphopantoate => D-4'-Phosphopantothenate. ATP + (R)-4-Phosphopantoate + beta-Alanine <=> AMP + Diphosphate + D-4'-Phosphopantothenate (R09379, EC 6.3.2.36). Catalysed by 4-phosphopantoate---beta-alanine ligase: Halxa_2489.
(5) D-4'-Phosphopantothenate => (R)-4'-Phosphopantothenoyl-L-cysteine. CTP + D-4'-Phosphopantothenate + L-Cysteine <=> CMP + Diphosphate + (R)-4'-Phosphopantothenoyl-L-cysteine (R04231, EC 6.3.2.5). Catalysed by phosphopantothenoylcysteine decarboxylase / phosphopantothenate---cysteine ligase: Halxa_3943.
(6) (R)-4'-Phosphopantothenoyl-L-cysteine => Pantetheine 4'-phosphate. (R)-4'-Phosphopantothenoyl-L-cysteine <=> Pantetheine 4'-phosphate + CO2 (R03269, EC 4.1.1.36). Catalysed by phosphopantothenoylcysteine decarboxylase / phosphopantothenate---cysteine ligase: Halxa_3943.
(7) Pantetheine 4'-phosphate <=> Dephospho-CoA. ATP + Pantetheine 4'-phosphate <=> Diphosphate + Dephospho-CoA (R03035, EC 2.7.7.3). Catalysed by pantetheine-phosphate adenylyltransferase: Halxa_4296.
(8) Dephospho-CoA => CoA. GTP + Dephospho-CoA <=> GDP + CoA (R12608, EC 2.7.1.237). Catalysed by GTP-dependent dephospho-CoA kinase: Halxa_3489.

Reaction sequence 2 (genes listed for only part of it)
(1) L-Valine <=> 3-Methyl-2-oxobutanoic acid. L-Valine + 2-Oxoglutarate <=> 3-Methyl-2-oxobutanoic acid + L-Glutamate (R01214, EC 2.6.1.42). Catalysed by branched-chain amino acid aminotransferase: Halxa_2280, Halxa_3973.
(2) 3-Methyl-2-oxobutanoic acid => 2-Dehydropantoate. Reaction R01226 (Halxa_0794), as in step 1 of reaction sequence 1.
(3) 2-Dehydropantoate <=> (R)-Pantoate. Reaction R02472 (Halxa_1504), as in step 2 of reaction sequence 1.
(4) New starting compound: L-Aspartate => beta-Alanine. L-Aspartate <=> beta-Alanine + CO2 (R00489, EC 4.1.1.11). Catalysed by tyrosine decarboxylase / aspartate 1-decarboxylase: Halxa_3903.
(5) (R)-Pantoate + beta-Alanine => Pantothenate. Reaction R02473. No gene is listed for this step.

Further reactions
3-Aminopropanal => beta-Alanine. 3-Aminopropanal + NAD+ + H2O <=> beta-Alanine + NADH + H+ (R00904, EC 1.2.1.3). Catalysed by aldehyde dehydrogenase (NAD+): Halxa_0551, Halxa_2013, Halxa_2169, Halxa_2669.
Pyruvate => (S)-2-Acetolactate. (S)-2-Acetolactate + CO2 <=> 2 Pyruvate (R00226, EC 2.2.1.6). Catalysed by acetolactate synthase I/II/III large subunit: Halxa_0395, Halxa_2392; acetolactate synthase I/III small subunit: Halxa_2393.
(S)-2-Acetolactate => (R)-2,3-Dihydroxy-3-methylbutanoate. (R)-2,3-Dihydroxy-3-methylbutanoate + NADP+ <=> (S)-2-Acetolactate + NADPH + H+ (R04439, EC 1.1.1.86). Catalysed by ketol-acid reductoisomerase: Halxa_2394.
(R)-2,3-Dihydroxy-3-methylbutanoate => 3-Methyl-2-oxobutanoic acid. (R)-2,3-Dihydroxy-3-methylbutanoate <=> 3-Methyl-2-oxobutanoic acid + H2O (R04441, EC 4.2.1.9). Catalysed by dihydroxy-acid dehydratase: Halxa_2719.

This pathway is Pantothenate and CoA biosynthesis - Halopiger xanaduensis.
KEGG pathway hxa00770
Class: Metabolism > Metabolism of cofactors and vitamins

Modules complete in this genome
Valine/isoleucine biosynthesis, pyruvate => valine / 2-oxobutanoate => isoleucine (M00019)
Coenzyme A biosynthesis, archaea, 2-oxoisovalerate => 4-phosphopantoate => CoA (M00914)
